One subsystem of 16bestgem Saccharina latissima FEMALE, a genome-scale metabolic model of Saccharina latissima: 4 reactions and 3 genes.

- chorismate ⇌ prephenate in the cytosol. Chorismate pyruvatemutase, encoded by S_latissima_F_contig2674_8332_1.
- L-arogenate + oxaloacetate ⇌ prephenate + L-aspartate in the cytosol. L-Aspartate:2-oxoglutarate aminotransferase, encoded by S_latissima_F_contig273_8528_1 and S_latissima_F_contig273_8527_1.
- L-arogenate + 2-oxoglutarate ⇌ prephenate + L-glutamate in the cytosol. L-arogenate:2-oxoglutarate aminotransferase, encoded by S_latissima_F_contig273_8528_1 and S_latissima_F_contig273_8527_1.
- L-arogenate + NADP+ → L-tyrosine + CO2 + NADPH in the cytosol. L-arogenate:NAD+ oxidoreductase, encoded by (S_latissima_F_contig273_8528_1 and S_latissima_F_contig273_8527_1) or (S_latissima_F_contig273_8527_1).

Genes: S_latissima_F_contig2674_8332_1, S_latissima_F_contig273_8528_1, S_latissima_F_contig273_8527_1

Subsystem: L-tyrosine biosynthesis II